# C.cajan_25007 targets

Organism: Cajanus cajan
Source: PlantRegMap
Method: promoter motif matches that lie in conserved elements or pass the FunTFBS conservation filter

Targets with a functional binding site (FunTFBS) (6):
C.cajan_05266, C.cajan_00177, C.cajan_42061, C.cajan_35847, C.cajan_09711, C.cajan_32135

Targets with a motif in a conserved element (24):
C.cajan_06969, C.cajan_07167, C.cajan_07170, C.cajan_07521, C.cajan_08225, C.cajan_10206, C.cajan_12524, C.cajan_15470, C.cajan_20995, C.cajan_21252, C.cajan_21253, C.cajan_21834, C.cajan_22525, C.cajan_23120, C.cajan_28071, C.cajan_28945, C.cajan_29103, C.cajan_30820, C.cajan_31360, C.cajan_31370, C.cajan_31773, C.cajan_37918, C.cajan_38765, C.cajan_39695
